Protein lipoylation via endogenous pathway in Acrocarpospora pleiomorpha

Class: Protein modification. Proteins placed by automatic annotation (unreviewed entries).

Sub-pathway: protein N(6)-(lipoyl)lysine from octanoyl-[acyl-carrier-protein]
Step 1 of 2: lipoyl(octanoyl) transferase (EC 2.3.1.181). Genes: lipB (Aple_038360, A0A5M3XIZ8), lipB (Aple_053910, A0A5M3XT82)
  octanoyl-[ACP] + L-lysyl-[protein] = N(6)-octanoyl-L-lysyl-[protein] + holo-[ACP] + H(+) [RHEA:17665]
Step 2 of 2: lipoyl synthase (EC 2.8.1.8). Genes: lipA (Aple_038340, A0A5M3XRE1)
  [[Fe-S] cluster scaffold protein carrying a second [4Fe-4S](2+) cluster] + N(6)-octanoyl-L-lysyl-[protein] + 2 oxidized [2Fe-2S]-[ferredoxin] + 2 S-adenosyl-L-methionine + 4 H(+) = [[Fe-S] cluster scaffold protein] + N(6)-[(R)-dihydrolipoyl]-L-lysyl-[protein] + 4 Fe(3+) + 2 hydrogen sulfide + 2 5'-deoxyadenosine + 2 L-methionine + 2 reduced [2Fe-2S]-[ferredoxin] [RHEA:16585]
